L-proline biosynthesis in Xenorhabdus poinarii G6

Class: Amino-acid biosynthesis. Proteins placed by automatic annotation (unreviewed entries).

Sub-pathway: L-glutamate 5-semialdehyde from L-glutamate
Step 1 of 2: glutamate 5-kinase (EC 2.7.2.11). Genes: proB (XPG1_2494, A0A068R5F6)
  L-glutamate + ATP = L-glutamyl 5-phosphate + ADP [RHEA:14877]
Step 2 of 2: glutamate-5-semialdehyde dehydrogenase (EC 1.2.1.41). Genes: proA (XPG1_2493, A0A068R7P5)
  L-glutamate 5-semialdehyde + phosphate + NADP(+) = L-glutamyl 5-phosphate + NADPH + H(+) [RHEA:19541]

Sub-pathway: L-proline from L-glutamate 5-semialdehyde
Step 1 of 1: pyrroline-5-carboxylate reductase (EC 1.5.1.2). Genes: proC (XPG1_2536, A0A068R4S1)
  L-proline + NADP(+) = (S)-1-pyrroline-5-carboxylate + NADPH + 2 H(+) [RHEA:14109]
  L-proline + NAD(+) = (S)-1-pyrroline-5-carboxylate + NADH + 2 H(+) [RHEA:14105]
